Organism: Pedobacter cryotolerans. Proteins placed by automatic annotation (unreviewed entries).

Sub-pathway: L-homocysteine from S-adenosyl-L-homocysteine
Step 1 of 1: adenosylhomocysteinase (EC 3.13.2.1). Genes: ahcY (FA045_15325, A0A4V5NXB7)
  S-adenosyl-L-homocysteine + H2O = L-homocysteine + adenosine [RHEA:21708]

Pathway: L-homocysteine biosynthesis (amino-acid biosynthesis) in Pedobacter cryotolerans.
